Organism: Lentibacillus cibarius. Proteins placed by automatic annotation (unreviewed entries).

Sub-pathway: sn-glycerol 3-phosphate from glycerol
Step 1 of 1: glycerol kinase (EC 2.7.1.30). Genes: glpK (FH966_16140, A0A549YML3)
  glycerol + ATP = sn-glycerol 3-phosphate + ADP + H(+) [RHEA:21644]

Sub-pathway: glycerone phosphate from sn-glycerol 3-phosphate (anaerobic route)
Step 1 of 1: glycerol-3-phosphate dehydrogenase (EC 1.1.5.3). Genes: FH966_00490 (A0A549YEK6), FH966_16120 (A0A549YML0)
  a quinone + sn-glycerol 3-phosphate = dihydroxyacetone phosphate + a quinol [RHEA:18977]

Pathway: glycerol degradation via glycerol kinase pathway (polyol metabolism) in Lentibacillus cibarius.
